Pathway: Mismatch repair - Mucisphaera calidilacus
KEGG pathway mcad03430
Organism: Mucisphaera calidilacus (Prokaryotes > Bacteria > Planctomycetota > Mucisphaera)
Genes are placed on KEGG's reference pathway by orthology. The organism may not use every step.
Class: Genetic Information Processing > Replication and repair

[Genes]
mutS (Pan265_04870): DNA mismatch repair protein MutS [K03555]
mutL (Pan265_09830): DNA mismatch repair protein MutL [K03572]
pcrA (Pan265_18020): ATP-dependent DNA helicase PcrA [K03657; EC 5.6.2.4]
xseA (Pan265_11500): Exodeoxyribonuclease 7 large subunit [K03601; EC 3.1.11.6]
xseB (Pan265_11510): Exodeoxyribonuclease 7 small subunit [K03602; EC 3.1.11.6]
recJ (Pan265_01390): Single-stranded-DNA-specific exonuclease RecJ [K07462; EC 3.1.-.-]
ssb (Pan265_20020): Single-stranded DNA-binding protein [K03111]
dnaE (Pan265_01790): DNA polymerase III subunit alpha [K02337; EC 2.7.7.7]
dnaN (Pan265_01270): DNA polymerase III subunit beta [K02338; EC 2.7.7.7]
dnaX_2 (Pan265_16920): DNA polymerase III subunit tau [K02343; EC 2.7.7.7]
Pan265_16000: DNA polymerase III subunit delta [K02340; EC 2.7.7.7]
dnaX_1 (Pan265_01930): DNA polymerase III subunit tau [K02341; EC 2.7.7.7]
ligA (Pan265_10530): DNA ligase [K01972; EC 6.5.1.2]
